Citrate Lyase Activation (PW686291)

Organism: Bacteroides nordii CL02T12C05
Category: Metabolic
Propagated by homology from PW002075

Summary:
The citrate lyase activation starts with a 3-dephospho-CoA reacting with ATP and a hydrogen ion through a triphosphoribosyl-dephospho-CoA synthase resulting in a adenine and a 2'-(5'-triphospho-alpha-D-ribosyl)-3'-dephospho-CoA. The latter compound in turn reacts with with a citrate lyase acyl-carrier protein through a apo-citrate lyase phosphoribosyl-dephospho-CoA transferase resulting in the release of a pyrophosphate and a hydrogen ion and a holo citrate lyase acyl-carrier protein.This protein complex can either react with a hydrogen ion and a acetate resulting in the release of a water and an acetyl-holo citrate lyase acyl-carrier protein. The holo acyl-carrier protein creacts with an ATP and an acetate through a citrate lyase synthase resulting in the release of an AMP, a pyrophosphate and an acetyl-holo citrate lyase acyl-ccarrier protein. The holo citrate lyase acyl-carrier protein can also interact with an S-acetyl phosphopantethiene resulting in the release of a 4-phosphopantethiene and an acetyl-holo citrate lyase acyl-carrier protein.

Proteins:
Uncharacterized protein

Genes in the diagram:
HMPREF1068_02022, HMPREF1068_01101, HMPREF1068_01800

Compounds and other labels in the diagram:
2'-(5-Triphosphoribosyl)-3'-dephospho-CoA; 4'-phosphopantetheine; [a holo citrate lyase acyl-carrier protein];  [an apo citrate-lyase acyl-carrier protein]; Acetic acid; Adenine; Adenosine monophosphate; Adenosine triphosphate; an acetyl-[holo citrate lyase acyl-carrier protein]; Dephospho-CoA; Hydrogen Ion; Protein; Pyrophosphate; S-acetyl phosphopantetheine; Water